Organism: Mus musculus
Source: Rat Genome Database disease ontology annotations
Evidence codes: ISO sequence orthology

Genes annotated directly (1):
- Plat (plasminogen activator, tissue): ISO from CTD PMID:10914357

Disease: Spinal Epidural Hematoma
A rare epidural hematoma in the spinal epidural space, usually due to a vascular malformation (CENTRAL NERVOUS SYSTEM VASCULAR MALFORMATIONS) or TRAUMA. Spontaneous spinal epidural hematoma is a neurologic emergency due to a rapidly evolving compressive MYELOPATHY.
Identifier: DOID:9000158
Synonyms: spinal epidural hematomas; spinal epidural hemorrhage
Parent terms: is a Hematoma
